LPS core biosynthesis in Pseudomonas reidholzensis

Class: Bacterial outer membrane biogenesis. Proteins placed by automatic annotation (unreviewed entries).

Member: D-glycero-beta-D-manno-heptose-7-phosphate kinase (EC 2.7.1.167); D-glycero-beta-D-manno-heptose 1-phosphate adenylyltransferase (EC 2.7.7.70). Genes: hldE (CCOS865_05171, A0A383S0K8)
  D-glycero-beta-D-manno-heptose 7-phosphate + ATP = D-glycero-beta-D-manno-heptose 1,7-bisphosphate + ADP + H(+) [RHEA:27473]
  D-glycero-beta-D-manno-heptose 1-phosphate + ATP + H(+) = ADP-D-glycero-beta-D-manno-heptose + diphosphate [RHEA:27465]
Member: lipid IVA 3-deoxy-D-manno-octulosonic acid transferase (EC 2.4.99.12). Genes: waaA (CCOS865_05165, A0A383S2E9)
  lipid IVA (E. coli) + CMP-3-deoxy-beta-D-manno-octulosonate = alpha-Kdo-(2->6)-lipid IVA (E. coli) + CMP + H(+) [RHEA:28066]
Other members. Genes: rfaP (CCOS865_00504, A0A383RMH6)
